Staphylococcus aureus I2
========================

Carbohydrate-active enzymes of this genome, by CAZy family (locus or protein name [GenBank protein]).
Taxonomy ID: 1280
Lineage: cellular organisms; Bacteria; Bacillati; Bacillota; Bacilli; Caryophanales; Staphylococcaceae; Staphylococcus
Glycoside Hydrolases (GH) in 17 proteins; GlycosylTransferases (GT) in 21 proteins; Polysaccharide Lyases (PL) in 1 proteins; Carbohydrate Esterases (CE) in 2 proteins; Carbohydrate-Binding Modules (CBM) in 6 proteins

GH1 (2): JMD72_01180 [QSU52369.1]; JMD72_11495 (LacG) [QSU51641.1]
GH13 (2): JMD72_02165 (TreC) [QSU52544.1]; JMD72_07885 [QSU51000.1]
GH32 (1): JMD72_10720 [QSU51501.1]
GH73 (6): JMD72_12090 [QSU51756.1]; JMD72_04405 [QSU52961.1]; JMD72_09240 [QSU51257.1]; JMD72_13915 [QSU52096.1]; JMD72_07505 [QSU50931.1]; JMD72_05140 [QSU53101.1]
GH170 (1): JMD72_00820 [QSU52300.1]
GHnc (5): JMD72_00365 [QSU52222.1]; JMD72_07470 [QSU50925.1]; JMD72_10340 [QSU51435.1]; JMD72_11015 (SceD) [QSU51554.1]; JMD72_13495 (IsaA) [QSU52016.1]
GT2 (5): JMD72_01140 (TarS) [QSU52361.1]; JMD72_14025 (PgaC) [QSU52116.1]; JMD72_13465 (CrtQ) [QSU52011.1]; JMD72_03430 (CsbB) [QSU52776.1]; JMD72_03105 [QSU52713.1]
GT4 (7): JMD72_02680 [QSU52632.1]; JMD72_05050 [QSU53083.1]; JMD72_00655 [QSU52272.1]; JMD72_13935 (GtfA) [QSU52100.1]; JMD72_00510 [QSU52249.1]; JMD72_07240 (BshA) [QSU50880.1]; JMD72_02685 [QSU52633.1]
GT8 (1): JMD72_13930 (GtfB) [QSU52099.1]
GT26 (1): JMD72_03085 [QSU52709.1]
GT28 (2): JMD72_07040 [QSU50841.1]; JMD72_04935 [QSU53065.1]
GT51 (3): JMD72_09905 (SgtB) [QSU51354.1]; JMD72_07200 [QSU50872.1]; JMD72_08990 [QSU51209.1]
GT119 (2): JMD72_05445 (FtsW) [QSU53162.1]; JMD72_10960 [QSU51543.1]
PL8 (1): JMD72_11570 (HysA) [QSU51655.1]
CE4 (1): JMD72_14035 (IcaB) [QSU52118.1]
CE9 (1): JMD72_03415 (NagA) [QSU52773.1]
CBM50 (4): JMD72_07360 (EbpS) [QSU50904.1]; JMD72_06130 [QSU53293.1]; JMD72_00410 (SpA) [QSU52230.1]; JMD72_03705 [QSU52829.1]
CBM50+CBM50 (1): JMD72_03230 [QSU52738.1]
CBM50+CBM50+CBM50 (1): JMD72_02110 (AaA) [QSU52534.1]